Selenocysteinyl-tRNA(Sec) biosynthesis in Colletotrichum orchidophilum

Class: Aminoacyl-tRNA biosynthesis. Proteins placed by automatic annotation (unreviewed entries).

Other members. Genes: CORC01_05618 (A0A1G4BCR2), CORC01_04302 (A0A1G4BG22)
